Organism: Agrococcus sp. SGAir0287, genome GCF_005484985.1 (Actinomycetota); 4 of 9 orthologous groups of one pathway present.

- PncB, Nicotinate phosphoribosyltransferase (COG1488; EC 6.3.4.21): C1N71_RS05110 (WP_137757202.1, 416 aa)
- NadD, Nicotinate mononucleotide adenylyltransferase (COG1057; EC 2.7.7.18): C1N71_RS06270 (WP_137755618.1, 198 aa)
- NadE, NAD+ synthase (COG0171; EC 6.3.1.5): C1N71_RS08040 (WP_137755918.1, 696 aa), C1N71_RS14115 (WP_137756994.1, 280 aa)
- PncC, Nicotinamide mononucleotide deamidase (COG1546; EC 3.5.1.42): C1N71_RS09465 (WP_137756164.1, 167 aa), C1N71_RS14110 (WP_137756993.1, 161 aa)
Not found in this genome: NadB (COG0029), NadA (COG0379), NadC (COG0157), NadR (COG1056), NadR3 (COG3172)

Pathway or system: NAD biosynthesis.
